# C5-Branched dibasic acid metabolism - Geothrix sp. PMB-07
KEGG pathway gep00660
Organism: Geothrix sp. PMB-07 (Prokaryotes > Bacteria > Acidobacteriota > Geothrix)
The steps and any description are KEGG's general ones. This genome's genes are matched to them by orthology.
Only part of this genome's gene assignments is listed here.
Class: Metabolism > Carbohydrate metabolism

Isoleucine biosynthesis, pyruvate => 2-oxobutanoate (module M00535, partly present):
1. Pyruvate => (R)-2-Methylmalate. Reaction R07399.
2. (R)-2-Methylmalate <=> 2-Methylmaleate. (R)-2-Methylmalate <=> 2-Methylmaleate + H2O (R03896, EC 4.2.1.35). Catalysed by 3-isopropylmalate/(R)-2-methylmalate dehydratase large subunit: leuC (Q9293_10865); 3-isopropylmalate/(R)-2-methylmalate dehydratase small subunit: leuD (Q9293_10870).
3. 2-Methylmaleate <=> D-erythro-3-Methylmalate. 2-Methylmaleate + H2O <=> D-erythro-3-Methylmalate (R03898, EC 4.2.1.35). Catalysed by 3-isopropylmalate/(R)-2-methylmalate dehydratase large subunit: leuC; 3-isopropylmalate/(R)-2-methylmalate dehydratase small subunit: leuD.
4. D-erythro-3-Methylmalate <=> 2-Oxobutanoate. 2-Oxobutanoate + CO2 + NADH + H+ <=> D-erythro-3-Methylmalate + NAD+ (R00994, EC 1.1.1.85). Catalysed by 3-isopropylmalate dehydrogenase: Q9293_06785, leuB (Q9293_10850).

Further reactions:
* Pyruvate => (S)-2-Acetolactate. (S)-2-Acetolactate + CO2 <=> 2 Pyruvate (R00226, EC 2.2.1.6). Catalysed by acetolactate synthase I/II/III large subunit: ilvB (Q9293_10835); acetolactate synthase I/III small subunit: ilvN (Q9293_10830).
* Itaconate <=> Itaconyl-CoA. ATP + Itaconate + CoA <=> ADP + Orthophosphate + Itaconyl-CoA (R02404, EC 6.2.1.5). Catalysed by succinyl-CoA synthetase alpha subunit: sucD (Q9293_09370); succinyl-CoA synthetase beta subunit: sucC (Q9293_09375).
